A KEGG organism pathway
Organism: Flagellimonas cixiensis (Prokaryotes > Bacteria > Bacteroidota > Flagellimonas)
Derived from the reference map by orthology, which does not show that the pathway is active here.
Only part of this genome's gene assignments is listed here.

Reaction sequence 1 (genes listed for only part of it)
(1) Acetyl-[acyl-carrier protein] + Malonyl-[acyl-carrier protein] => Acetoacetyl-[acp]. Acetyl-[acyl-carrier protein] + Malonyl-[acyl-carrier protein] <=> Acetoacetyl-[acp] + CO2 + Acyl-carrier protein (R04355, EC 2.3.1.179). Catalysed by 3-oxoacyl-[acyl-carrier-protein] synthase II: fabF (ABT310_05770).
(2) Acetoacetyl-[acp] <=> (3R)-3-Hydroxybutanoyl-[acyl-carrier protein]. (3R)-3-Hydroxybutanoyl-[acyl-carrier protein] + NADP+ <=> Acetoacetyl-[acp] + NADPH + H+ (R04533, EC 1.1.1.100). Catalysed by 3-oxoacyl-[acyl-carrier protein] reductase: fabG (ABT310_13535).
(3) (3R)-3-Hydroxybutanoyl-[acyl-carrier protein] <=> But-2-enoyl-[acyl-carrier protein]. (3R)-3-Hydroxybutanoyl-[acyl-carrier protein] <=> But-2-enoyl-[acyl-carrier protein] + H2O (R04428, EC 4.2.1.59). Catalysed by UDP-3-O-[3-hydroxymyristoyl] N-acetylglucosamine deacetylase / 3-hydroxyacyl-[acyl-carrier-protein] dehydratase: ABT310_13510.
(4) But-2-enoyl-[acyl-carrier protein] <=> Butyryl-[acp]. Reaction R04429 or R04430.
(5) Butyryl-[acp] + Malonyl-[acyl-carrier protein] => 3-Oxohexanoyl-[acp]. Butyryl-[acp] + Malonyl-[acyl-carrier protein] <=> 3-Oxohexanoyl-[acp] + CO2 + Acyl-carrier protein (R04952, EC 2.3.1.179). Catalysed by 3-oxoacyl-[acyl-carrier-protein] synthase II: fabF.
(6) 3-Oxohexanoyl-[acp] <=> (3R)-3-Hydroxyhexanoyl-[acyl-carrier protein]. (3R)-3-Hydroxyhexanoyl-[acyl-carrier protein] + NADP+ <=> 3-Oxohexanoyl-[acp] + NADPH + H+ (R04953, EC 1.1.1.100). Catalysed by 3-oxoacyl-[acyl-carrier protein] reductase: fabG.
(7) (3R)-3-Hydroxyhexanoyl-[acyl-carrier protein] <=> trans-Hex-2-enoyl-[acp]. (3R)-3-Hydroxyhexanoyl-[acyl-carrier protein] <=> trans-Hex-2-enoyl-[acp] + H2O (R04954, EC 4.2.1.59). Catalysed by UDP-3-O-[3-hydroxymyristoyl] N-acetylglucosamine deacetylase / 3-hydroxyacyl-[acyl-carrier-protein] dehydratase: ABT310_13510.
(8) trans-Hex-2-enoyl-[acp] <=> Hexanoyl-[acp]. Reaction R04955 or R04956.
(9) Hexanoyl-[acp] + Malonyl-[acyl-carrier protein] => 3-Oxooctanoyl-[acp]. Hexanoyl-[acp] + Malonyl-[acyl-carrier protein] <=> 3-Oxooctanoyl-[acp] + CO2 + Acyl-carrier protein (R04957, EC 2.3.1.179). Catalysed by 3-oxoacyl-[acyl-carrier-protein] synthase II: fabF.
(10) 3-Oxooctanoyl-[acp] <=> (3R)-3-Hydroxyoctanoyl-[acyl-carrier protein]. (3R)-3-Hydroxyoctanoyl-[acyl-carrier protein] + NADP+ <=> 3-Oxooctanoyl-[acp] + NADPH + H+ (R04536, EC 1.1.1.100). Catalysed by 3-oxoacyl-[acyl-carrier protein] reductase: fabG.
(11) (3R)-3-Hydroxyoctanoyl-[acyl-carrier protein] <=> trans-Oct-2-enoyl-[acp]. (3R)-3-Hydroxyoctanoyl-[acyl-carrier protein] <=> trans-Oct-2-enoyl-[acp] + H2O (R04537, EC 4.2.1.59). Catalysed by UDP-3-O-[3-hydroxymyristoyl] N-acetylglucosamine deacetylase / 3-hydroxyacyl-[acyl-carrier-protein] dehydratase: ABT310_13510.
(12) trans-Oct-2-enoyl-[acp] <=> Octanoyl-[acp]. Reaction R04958 or R04959.
(13) Octanoyl-[acp] + Malonyl-[acyl-carrier protein] => 3-Oxodecanoyl-[acp]. Octanoyl-[acp] + Malonyl-[acyl-carrier protein] <=> 3-Oxodecanoyl-[acp] + CO2 + Acyl-carrier protein (R04960, EC 2.3.1.179). Catalysed by 3-oxoacyl-[acyl-carrier-protein] synthase II: fabF.
(14) 3-Oxodecanoyl-[acp] <=> (3R)-3-Hydroxydecanoyl-[acyl-carrier protein]. (3R)-3-Hydroxydecanoyl-[acyl-carrier protein] + NADP+ <=> 3-Oxodecanoyl-[acp] + NADPH (R04534, EC 1.1.1.100). Catalysed by 3-oxoacyl-[acyl-carrier protein] reductase: fabG.
(15) (3R)-3-Hydroxydecanoyl-[acyl-carrier protein] <=> trans-Dec-2-enoyl-[acp]. (3R)-3-Hydroxydecanoyl-[acyl-carrier protein] <=> trans-Dec-2-enoyl-[acp] + H2O (R04535, EC 4.2.1.59). Catalysed by UDP-3-O-[3-hydroxymyristoyl] N-acetylglucosamine deacetylase / 3-hydroxyacyl-[acyl-carrier-protein] dehydratase: ABT310_13510.
(16) trans-Dec-2-enoyl-[acp] <=> Decanoyl-[acp]. Reaction R04961 or R04962.
(17) Decanoyl-[acp] + Malonyl-[acyl-carrier protein] => 3-Oxododecanoyl-[acp]. Decanoyl-[acp] + Malonyl-[acyl-carrier protein] <=> 3-Oxododecanoyl-[acp] + CO2 + Acyl-carrier protein (R04963, EC 2.3.1.179). Catalysed by 3-oxoacyl-[acyl-carrier-protein] synthase II: fabF.
(18) 3-Oxododecanoyl-[acp] <=> (3R)-3-Hydroxydodecanoyl-[acyl-carrier protein]. (3R)-3-Hydroxydodecanoyl-[acyl-carrier protein] + NADP+ <=> 3-Oxododecanoyl-[acp] + NADPH + H+ (R04964, EC 1.1.1.100). Catalysed by 3-oxoacyl-[acyl-carrier protein] reductase: fabG.
(19) (3R)-3-Hydroxydodecanoyl-[acyl-carrier protein] <=> trans-Dodec-2-enoyl-[acp]. (3R)-3-Hydroxydodecanoyl-[acyl-carrier protein] <=> trans-Dodec-2-enoyl-[acp] + H2O (R04965, EC 4.2.1.59). Catalysed by UDP-3-O-[3-hydroxymyristoyl] N-acetylglucosamine deacetylase / 3-hydroxyacyl-[acyl-carrier-protein] dehydratase: ABT310_13510.
(20) trans-Dodec-2-enoyl-[acp] <=> Dodecanoyl-[acyl-carrier protein]. Reaction R04724 or R04725.
(21) Dodecanoyl-[acyl-carrier protein] + Malonyl-[acyl-carrier protein] => 3-Oxotetradecanoyl-[acp]. Dodecanoyl-[acyl-carrier protein] + Malonyl-[acyl-carrier protein] <=> 3-Oxotetradecanoyl-[acp] + CO2 + Acyl-carrier protein (R04726, EC 2.3.1.179). Catalysed by 3-oxoacyl-[acyl-carrier-protein] synthase II: fabF.
(22) 3-Oxotetradecanoyl-[acp] <=> (3R)-3-Hydroxytetradecanoyl-[acyl-carrier protein]. (3R)-3-Hydroxytetradecanoyl-[acyl-carrier protein] + NADP+ <=> 3-Oxotetradecanoyl-[acp] + NADPH + H+ (R04566, EC 1.1.1.100). Catalysed by 3-oxoacyl-[acyl-carrier protein] reductase: fabG.
(23) (3R)-3-Hydroxytetradecanoyl-[acyl-carrier protein] <=> trans-Tetradec-2-enoyl-[acp]. (3R)-3-Hydroxytetradecanoyl-[acyl-carrier protein] <=> trans-Tetradec-2-enoyl-[acp] + H2O (R04568, EC 4.2.1.59). Catalysed by UDP-3-O-[3-hydroxymyristoyl] N-acetylglucosamine deacetylase / 3-hydroxyacyl-[acyl-carrier-protein] dehydratase: ABT310_13510.
(24) trans-Tetradec-2-enoyl-[acp] <=> Tetradecanoyl-[acp]. Reaction R04966 or R04967.
(25) Tetradecanoyl-[acp] + Malonyl-[acyl-carrier protein] => 3-Oxohexadecanoyl-[acp]. Tetradecanoyl-[acp] + Malonyl-[acyl-carrier protein] <=> 3-Oxohexadecanoyl-[acp] + CO2 + Acyl-carrier protein (R04968, EC 2.3.1.179). Catalysed by 3-oxoacyl-[acyl-carrier-protein] synthase II: fabF.
(26) 3-Oxohexadecanoyl-[acp] <=> (3R)-3-Hydroxypalmitoyl-[acyl-carrier protein]. (3R)-3-Hydroxypalmitoyl-[acyl-carrier protein] + NADP+ <=> 3-Oxohexadecanoyl-[acp] + NADPH + H+ (R04543, EC 1.1.1.100). Catalysed by 3-oxoacyl-[acyl-carrier protein] reductase: fabG.
(27) (3R)-3-Hydroxypalmitoyl-[acyl-carrier protein] <=> trans-Hexadec-2-enoyl-[acp]. (3R)-3-Hydroxypalmitoyl-[acyl-carrier protein] <=> trans-Hexadec-2-enoyl-[acp] + H2O (R04544, EC 4.2.1.59). Catalysed by UDP-3-O-[3-hydroxymyristoyl] N-acetylglucosamine deacetylase / 3-hydroxyacyl-[acyl-carrier-protein] dehydratase: ABT310_13510.
(28) trans-Hexadec-2-enoyl-[acp] <=> Hexadecanoyl-[acp]. Reaction R04969 or R04970.

Further reactions
Acetyl-CoA <=> Malonyl-CoA. ATP + Acetyl-CoA + HCO3- <=> ADP + Orthophosphate + Malonyl-CoA (R00742, EC 6.4.1.2). Catalysed by acetyl-CoA carboxylase, biotin carboxylase subunit: accC (ABT310_06045); acetyl-CoA carboxylase carboxyl transferase subunit beta: accD (ABT310_09790); acetyl-CoA carboxylase biotin carboxyl carrier protein: accB (ABT310_06050).
Hexadecanoic acid => Palmitoyl-CoA. ATP + Hexadecanoic acid + CoA <=> AMP + Palmitoyl-CoA + Diphosphate (R01280, EC 6.2.1.3). Catalysed by long-chain-fatty-acid---CoA ligase: ABT310_00550, ABT310_13735.
Acyl-[acyl-carrier protein] + Malonyl-[acyl-carrier protein] => 3-Oxoacyl-[acyl-carrier protein]. Acyl-[acyl-carrier protein] + Malonyl-[acyl-carrier protein] <=> 3-Oxoacyl-[acyl-carrier protein] + CO2 + Acyl-carrier protein (R02768, EC 2.3.1.179). Catalysed by 3-oxoacyl-[acyl-carrier-protein] synthase II: fabF.
3-Oxoacyl-[acyl-carrier protein] <=> (3R)-3-Hydroxyacyl-[acyl-carrier protein]. (3R)-3-Hydroxyacyl-[acyl-carrier protein] + NADP+ <=> 3-Oxoacyl-[acyl-carrier protein] + NADPH + H+ (R02767, EC 1.1.1.100). Catalysed by 3-oxoacyl-[acyl-carrier protein] reductase: fabG.
(3R)-3-Hydroxyacyl-[acyl-carrier protein] <=> trans-2,3-Dehydroacyl-[acyl-carrier protein]. (3R)-3-Hydroxyacyl-[acyl-carrier protein] <=> trans-2,3-Dehydroacyl-[acyl-carrier protein] + H2O (R10208, EC 4.2.1.59). Catalysed by UDP-3-O-[3-hydroxymyristoyl] N-acetylglucosamine deacetylase / 3-hydroxyacyl-[acyl-carrier-protein] dehydratase: ABT310_13510.
Hexadecanoyl-[acp] + Malonyl-[acyl-carrier protein] => 3-Oxostearoyl-[acp]. Hexadecanoyl-[acp] + Malonyl-[acyl-carrier protein] <=> 3-Oxostearoyl-[acp] + Acyl-carrier protein + CO2 (R07762, EC 2.3.1.179). Catalysed by 3-oxoacyl-[acyl-carrier-protein] synthase II: fabF.
3-Oxostearoyl-[acp] <=> (3R)-3-Hydroxyoctadecanoyl-[acyl-carrier protein]. 3-Oxostearoyl-[acp] + NADPH + H+ <=> (3R)-3-Hydroxyoctadecanoyl-[acyl-carrier protein] + NADP+ (R07763, EC 1.1.1.100). Catalysed by 3-oxoacyl-[acyl-carrier protein] reductase: fabG.
Long-chain fatty acid => Long-chain acyl-CoA. ATP + Long-chain fatty acid + CoA <=> AMP + Diphosphate + Long-chain acyl-CoA (R00390, EC 6.2.1.3). Catalysed by long-chain-fatty-acid---CoA ligase: ABT310_00550, ABT310_13735.

Name of this pathway: Fatty acid biosynthesis - Flagellimonas cixiensis
KEGG pathway fcx00061
Class: Metabolism > Lipid metabolism

Modules complete in this genome
beta-Oxidation, acyl-CoA synthesis (M00086)
Fatty acid biosynthesis, elongation (M00083)
